A KEGG organism pathway
Organism: Chlamydia caviae (Prokaryotes > Bacteria > Chlamydiota > Chlamydia)
Projected from a reference pathway through KEGG orthologs, so not all of it need apply to this organism.

## Reactions
* 3-Hydroxy-L-kynurenine => 3-Hydroxyanthranilate. 3-Hydroxy-L-kynurenine + H2O <=> 3-Hydroxyanthranilate + L-Alanine (R02668, EC 3.7.1.3). Catalysed by kynureninase: kynU (CCA_00568).
* L-Formylkynurenine => Formylanthranilate. L-Formylkynurenine + H2O <=> Formylanthranilate + L-Alanine (R03936, EC 3.7.1.3). Catalysed by kynureninase: kynU.
* L-Kynurenine => Anthranilate. L-Kynurenine + H2O <=> Anthranilate + L-Alanine (R00987, EC 3.7.1.3). Catalysed by kynureninase: kynU.
* 2-Oxoadipate => Glutaryl-CoA. 2-Oxoadipate + CoA + NAD+ <=> Glutaryl-CoA + CO2 + NADH + H+ (R01933, EC 1.2.1.-). Catalysed by dihydrolipoyl dehydrogenase: CCA_00933; 2-oxoglutarate dehydrogenase E2 component (dihydrolipoamide succinyltransferase): CCA_00218, sucB (CCA_00421).

The pathway described above: Tryptophan metabolism - Chlamydia caviae
KEGG pathway cca00380
Class: Metabolism > Amino acid metabolism
